Lipoprotein biosynthesis (signal peptide cleavage) in Limnobaculum parvum

Class: Protein modification. Proteins placed by automatic annotation (unreviewed entries).

Other members. Genes: lspA (HYN51_05860, A0A2Y9TWN6)
